# CCBE1
Organism: Homo sapiens
Evidence: text mining, prediction, high-throughput screens or automatic expansion of pathway diagrams; not curated as such by hand
Identifier: Q6UXH8
Protein name: Collagen and calcium-binding EGF domain-containing protein 1

Text-mined or predicted regulation:
1. RUNX1 (Runt-related transcription factor 1) regulates transcription of CCBE1 [PAZAR, DoRothEA confidence D; PMID 20019798]
2. Transcription factors without a cited paper, each regulates transcription of CCBE1: CEBPA, EGR1, FOS, FOXA1, FOXP1, GATA2, HNF4A, PRDM14, STAT1, TFAP2C, TP53 [PAZAR, DoRothEA confidence D]; CTCF [ENCODE-proximal, HOCOMOCO, PAZAR, DoRothEA confidence C]; FOXO1, KLF3, PRDM1, RUNX2, SIX2, TWIST1 [ReMap, DoRothEA confidence D]